Organism: Gluconacetobacter aggeris. Proteins placed by automatic annotation (unreviewed entries).

Sub-pathway: dUMP from dCTP (dUTP route)
Step 1 of 2: dCTP deaminase (EC 3.5.4.13). Genes: dcd (HLH36_01220, A0A7W4IQ99)
  dCTP + H2O + H(+) = dUTP + NH4(+) [RHEA:22680]
Step 2 of 2: dUTP diphosphatase (EC 3.6.1.23). Genes: dut (HLH36_14680, A0A7W4IV21)
  dUTP + H2O = dUMP + diphosphate + H(+) [RHEA:10248]

Pathway: dUMP biosynthesis (pyrimidine metabolism) in Gluconacetobacter aggeris.
